Pathway: Glycerophospholipid metabolism - Acinetobacter gyllenbergii
KEGG pathway agyl00564
Organism: Acinetobacter gyllenbergii (Prokaryotes > Bacteria > other Gammaproteobacteria > Acinetobacter)
Derived from the reference map by orthology, which does not show that the pathway is active here.
Class: Metabolism > Lipid metabolism

[Phosphatidylethanolamine (PE) biosynthesis, PA => PS => PE (module M00093, complete in this genome)]
1) Phosphatidate => CDP-diacylglycerol. CTP + Phosphatidate <=> Diphosphate + CDP-diacylglycerol (R01799, EC 2.7.7.41). Catalysed by phosphatidate cytidylyltransferase: FPL18_15630, FPL18_16190.
2) CDP-diacylglycerol => Phosphatidylserine. CDP-diacylglycerol + L-Serine <=> CMP + Phosphatidylserine (R01800, EC 2.7.8.8). Catalysed by CDP-diacylglycerol---serine O-phosphatidyltransferase: pssA (FPL18_04320).
3) Phosphatidylserine => Phosphatidylethanolamine. Phosphatidylserine <=> Phosphatidylethanolamine + CO2 (R02055, EC 4.1.1.65). Catalysed by phosphatidylserine decarboxylase: psd (FPL18_07465).

[Further reactions]
1,2-Diacyl-sn-glycerol => Phosphatidate. ATP + 1,2-Diacyl-sn-glycerol <=> ADP + Phosphatidate (R02240, EC 2.7.1.107). Catalysed by diacylglycerol kinase (ATP): FPL18_11855.
Phosphatidylcholine => Choline phosphate + 1,2-Diacyl-sn-glycerol. Phosphatidylcholine + H2O <=> 1,2-Diacyl-sn-glycerol + Choline phosphate (R01312, EC 3.1.4.3). Catalysed by phospholipase C: FPL18_06660, FPL18_16175.
Phosphatidylcholine => 1-Acyl-sn-glycero-3-phosphocholine. Phosphatidylcholine + H2O <=> 1-Acyl-sn-glycero-3-phosphocholine + Fatty acid (R01315, EC 3.1.1.4). Catalysed by phospholipase A1/A2: FPL18_17485.
Phosphatidylcholine => 2-Acyl-sn-glycero-3-phosphocholine. Phosphatidylcholine + H2O <=> 2-Acyl-sn-glycero-3-phosphocholine + Fatty acid (R01316, EC 3.1.1.32). Catalysed by phospholipase A1/A2: FPL18_17485.
sn-Glycero-3-phosphocholine => sn-Glycerol 3-phosphate + Choline. sn-Glycero-3-phosphocholine + H2O <=> Choline + sn-Glycerol 3-phosphate (R01030, EC 3.1.4.46). Catalysed by glycerophosphoryl diester phosphodiesterase: FPL18_10325, FPL18_11615.
sn-Glycerol 3-phosphate <=> Glycerone phosphate. sn-Glycerol 3-phosphate + NAD+ <=> Glycerone phosphate + NADH + H+ (R00842, EC 1.1.1.94). Catalysed by glycerol-3-phosphate dehydrogenase (NAD(P)+): FPL18_14345.
sn-Glycerol 3-phosphate <=> Glycerone phosphate. sn-Glycerol 3-phosphate + NADP+ <=> Glycerone phosphate + NADPH + H+ (R00844, EC 1.1.1.94). Catalysed by glycerol-3-phosphate dehydrogenase (NAD(P)+): FPL18_14345.
sn-Glycerol 3-phosphate <=> Glycerone phosphate. sn-Glycerol 3-phosphate + FAD <=> Glycerone phosphate + FADH2 (R00848, EC 1.1.5.3). Catalysed by glycerol-3-phosphate dehydrogenase: FPL18_11810.
sn-Glycerol 3-phosphate => 1-Acyl-sn-glycerol 3-phosphate. sn-Glycerol 3-phosphate + Acyl-CoA <=> 1-Acyl-sn-glycerol 3-phosphate + CoA (R00851, EC 2.3.1.15). Catalysed by glycerol-3-phosphate O-acyltransferase: plsB (FPL18_09075).
Phosphatidylserine => 2-Acyl-sn-glycero-3-phosphoserine. Phosphatidylserine + H2O <=> 2-Acyl-sn-glycero-3-phosphoserine + Fatty acid (R04034, EC 3.1.1.32). Catalysed by phospholipase A1/A2: FPL18_17485.
Phosphatidylethanolamine => Ethanolamine phosphate + 1,2-Diacyl-sn-glycerol. Phosphatidylethanolamine + H2O <=> 1,2-Diacyl-sn-glycerol + Ethanolamine phosphate (R02052, EC 3.1.4.3). Catalysed by phospholipase C: FPL18_06660, FPL18_16175.
Ethanolamine <=> Acetaldehyde. Ethanolamine <=> Acetaldehyde + Ammonia (R00749, EC 4.3.1.7). Catalysed by ethanolamine ammonia-lyase large subunit: FPL18_00055; ethanolamine ammonia-lyase small subunit: FPL18_00060.
Phosphatidylethanolamine => 1-Acyl-sn-glycero-3-phosphoethanolamine. Phosphatidylethanolamine + H2O <=> 1-Acyl-sn-glycero-3-phosphoethanolamine + Fatty acid (R02053, EC 3.1.1.4). Catalysed by phospholipase A1/A2: FPL18_17485.
sn-Glycero-3-phosphoethanolamine => Ethanolamine + sn-Glycerol 3-phosphate. sn-Glycero-3-phosphoethanolamine + H2O <=> Ethanolamine + sn-Glycerol 3-phosphate (R01470, EC 3.1.4.46). Catalysed by glycerophosphoryl diester phosphodiesterase: FPL18_10325, FPL18_11615.
Phosphatidylethanolamine => 2-Acyl-sn-glycero-3-phosphoethanolamine. Phosphatidylethanolamine + H2O <=> 2-Acyl-sn-glycero-3-phosphoethanolamine + Fatty acid (R02054, EC 3.1.1.32). Catalysed by phospholipase A1/A2: FPL18_17485.
CDP-diacylglycerol => Phosphatidylglycerophosphate. CDP-diacylglycerol + sn-Glycerol 3-phosphate <=> CMP + Phosphatidylglycerophosphate (R01801, EC 2.7.8.5). Catalysed by CDP-diacylglycerol---glycerol-3-phosphate 3-phosphatidyltransferase: pgsA (FPL18_05205).
Phosphatidylglycerophosphate => Phosphatidylglycerol. Phosphatidylglycerophosphate + H2O <=> Phosphatidylglycerol + Orthophosphate (R02029, EC 3.1.3.27). Catalysed by phosphatidylglycerophosphatase A: FPL18_07395.
Phosphatidylglycerol => 1,2-Diacyl-sn-glycerol + 1,2-Diacyl-sn-glycerol. Phosphatidylglycerol + H2O <=> 1,2-Diacyl-sn-glycerol + sn-Glycerol 3-phosphate (R02027, EC 3.1.4.3). Catalysed by phospholipase C: FPL18_06660, FPL18_16175.
Phosphatidylglycerol => Cardiolipin. Phosphatidylglycerol + Phosphatidylethanolamine <=> Cardiolipin + Ethanolamine (R11062, EC 2.7.8.-). Catalysed by cardiolipin synthase C: FPL18_09695, FPL18_16895.

[Modules complete in this genome]
Phosphatidylethanolamine (PE) biosynthesis, PA => PS => PE (M00093)
